Nitrogen metabolism - Sodalis praecaptivus
KEGG pathway sod00910
Organism: Sodalis praecaptivus (Prokaryotes > Bacteria > Enterobacteria > Sodalis)
The steps and any description are KEGG's general ones. This genome's genes are matched to them by orthology.
Class: Metabolism > Energy metabolism

## Assimilatory nitrate reduction, nitrate => ammonia (module M00531, complete in this genome)
Step 1: Nitrate <=> Nitrite. Nitrite + Acceptor + H2O <=> Nitrate + Reduced acceptor (R00798, EC 1.7.99.-). Catalysed by nitrate reductase / nitrite oxidoreductase, alpha subunit: Sant_0171; nitrate reductase / nitrite oxidoreductase, beta subunit: Sant_0172; assimilatory nitrate reductase catalytic subunit: nasA (Sant_2411); nitrate reductase gamma subunit: narV (Sant_0174).
Step 2: Nitrite => Ammonia. Ammonia + 3 NAD+ + 2 H2O <=> Nitrite + 3 NADH + 3 H+ (R00787, EC 1.7.1.4). Catalysed by nitrite reductase [NAD(P)H]: nasB (Sant_2412). Alternatively: Ammonia + 3 NADP+ + 2 H2O <=> Nitrite + 3 NADPH + 3 H+ (R00789, EC 1.7.1.4). Catalysed by nitrite reductase [NAD(P)H]: nasB.

## Further reactions
- Nitrate => Nitrite. Nitrate + Hydroquinone <=> Nitrite + Quinone + H2O (R09497, EC 1.7.5.1). Catalysed by nitrate reductase / nitrite oxidoreductase, alpha subunit: Sant_0171; nitrate reductase / nitrite oxidoreductase, beta subunit: Sant_0172; nitrate reductase gamma subunit: narV.
- Ammonia => L-Glutamine. ATP + L-Glutamate + Ammonia <=> ADP + Orthophosphate + L-Glutamine (R00253, EC 6.3.1.2). Catalysed by glutamine synthetase: glnA (Sant_4075), Sant_0962.
- L-Glutamate <=> Ammonia. L-Glutamate + NAD+ + H2O <=> 2-Oxoglutarate + Ammonia + NADH + H+ (R00243, EC 1.4.1.3). Catalysed by glutamate dehydrogenase (NAD(P)+): gdhA (Sant_3763).
- L-Glutamate <=> Ammonia. L-Glutamate + NADP+ + H2O <=> 2-Oxoglutarate + Ammonia + NADPH + H+ (R00248, EC 1.4.1.13, 1.4.1.3). Catalysed by glutamate dehydrogenase (NAD(P)+): gdhA; glutamate synthase (NADPH) large chain: gltB (Sant_3679); glutamate synthase (NADPH) small chain: gltD (Sant_3680).
- L-Glutamine => L-Glutamate. 2 L-Glutamate + NADP+ <=> L-Glutamine + 2-Oxoglutarate + NADPH + H+ (R00114, EC 1.4.1.13). Catalysed by glutamate synthase (NADPH) large chain: gltB; glutamate synthase (NADPH) small chain: gltD.
- CO2 => HCO3-. HCO3- + H+ <=> CO2 + H2O (R10092, EC 4.2.1.1). Catalysed by carbonic anhydrase: can (Sant_3314), Sant_3742.

## Modules complete in this genome
- Assimilatory nitrate reduction, nitrate => ammonia (M00531)
